Pathway: Phosphotransferase system (PTS) - Arthrobacter oryzae
KEGG pathway aod02060
Organism: Arthrobacter oryzae (Prokaryotes > Bacteria > Actinomycetota > Arthrobacter)
Derived from the reference map by orthology, which does not show that the pathway is active here.
Class: Environmental Information Processing > Membrane transport

Interactions and regulation (reference wiring, genes placed by orthology):
Key: -> activation, -| inhibition, => induced expression, =| repressed expression, --- binding, -+- dissociation, ..> indirect effect, -/- lost interaction, ... state change.
ptsP -> Q8Z05_07165 [ptsH]/Q8Z05_09580 [ptsH]/Q8Z05_19160 [ptsH] (phosphorylation)
Q8Z05_07165 [ptsH]/Q8Z05_09580 [ptsH]/Q8Z05_19160 [ptsH] -> Q8Z05_04530 [crr]; Q8Z05_04520 [nagE]; Q8Z05_07150 [mtlA] (phosphorylation)
Q8Z05_04530 [crr] is linked to D-Glucose 6-phosphate (relation type not given)
Q8Z05_04520 [nagE] is linked to N-Acetyl-D-glucosamine 6-phosphate (relation type not given)
Q8Z05_04530 [crr] is linked to Maltose 6'-phosphate/D-Glucose 6-phosphate (relation type not given)
Q8Z05_04530 [crr] is linked to Arbutin 6-phosphate/Salicin 6-phosphate/6-Phospho-beta-D-glucosyl-(1,4)-D-glucose (relation type not given)
Q8Z05_04530 [crr] is linked to N-Acetylmuramic acid 6-phosphate (relation type not given)
Q8Z05_04530 [crr] is linked to alpha,alpha'-Trehalose 6-phosphate (relation type not given)
Q8Z05_07150 [mtlA] is linked to D-Mannitol 1-phosphate (relation type not given)
Q8Z05_07165 [ptsH]/Q8Z05_09580 [ptsH]/Q8Z05_19160 [ptsH] -> Q8Z05_09585 [fruA]/Q8Z05_01210 [fruB] (phosphorylation)
D-Glucose is linked to Q8Z05_04530 [crr] (relation type not given)
Q8Z05_09590 [fruK] is linked to beta-D-Fructose 1,6-bisphosphate (relation type not given)
N-Acetyl-D-glucosamine is linked to Q8Z05_04520 [nagE] (relation type not given)
Maltose/D-Glucose is linked to Q8Z05_04530 [crr] (relation type not given)
Arbutin/Salicin/Cellobiose is linked to Q8Z05_04530 [crr] (relation type not given)
alpha,alpha-Trehalose is linked to Q8Z05_04530 [crr] (relation type not given)
N-Acetylmuramate is linked to Q8Z05_04530 [crr] (relation type not given)
Mannitol is linked to Q8Z05_07150 [mtlA] (relation type not given)

Genes:
ptsP (Q8Z05_07160): phosphoenolpyruvate--protein phosphotransferase [K08483; EC 2.7.3.9]
Q8Z05_07165: HPr family phosphocarrier protein [K02784]
Q8Z05_09580: HPr family phosphocarrier protein [K02784]
Q8Z05_19160: HPr family phosphocarrier protein [K02784]
Q8Z05_04530: PTS glucose transporter subunit IIA [K02777; EC 2.7.1.-]
Q8Z05_04520: PTS transporter subunit EIIC [K02804; EC 2.7.1.193]
Q8Z05_07150: PTS mannitol transporter subunit IICBA [K02800; EC 2.7.1.197]
Q8Z05_09585: fructose-specific PTS transporter subunit EIIC [K02770; EC 2.7.1.202]
Q8Z05_01210: PTS sugar transporter subunit IIA [K02768; EC 2.7.1.202]
Q8Z05_09590: hexose kinase [K00882; EC 2.7.1.56]
